L-lysine biosynthesis via DAP pathway in Pseudomonas bijieensis

Class: Amino-acid biosynthesis. Proteins placed by automatic annotation (unreviewed entries).

Sub-pathway: (S)-tetrahydrodipicolinate from L-aspartate
Step 1 of 4: aspartate kinase (EC 2.7.2.4). Genes: GN234_25420 (A0A6N1CL32)
  L-aspartate + ATP = 4-phospho-L-aspartate + ADP [RHEA:23776]
Step 2 of 4: aspartate-semialdehyde dehydrogenase (EC 1.2.1.11). Genes: asd (GN234_27915, A0A6N1D0C1)
  L-aspartate 4-semialdehyde + phosphate + NADP(+) = 4-phospho-L-aspartate + NADPH + H(+) [RHEA:24284]
Step 3 of 4: 4-hydroxy-tetrahydrodipicolinate synthase (EC 4.3.3.7). Genes: dapA (GN234_11120, A0A6N1CBU0)
  L-aspartate 4-semialdehyde + pyruvate = (2S,4S)-4-hydroxy-2,3,4,5-tetrahydrodipicolinate + H2O + H(+) [RHEA:34171]
Step 4 of 4: 4-hydroxy-tetrahydrodipicolinate reductase (EC 1.17.1.8). Genes: dapB (GN234_14070, A0A6N1CDM8)
  (S)-2,3,4,5-tetrahydrodipicolinate + NADP(+) + H2O = (2S,4S)-4-hydroxy-2,3,4,5-tetrahydrodipicolinate + NADPH + H(+) [RHEA:35331]
  (S)-2,3,4,5-tetrahydrodipicolinate + NAD(+) + H2O = (2S,4S)-4-hydroxy-2,3,4,5-tetrahydrodipicolinate + NADH + H(+) [RHEA:35323]

Sub-pathway: LL-2,6-diaminopimelate from (S)-tetrahydrodipicolinate (succinylase route)
Step 1 of 3: 2,3,4,5-tetrahydropyridine-2,6-dicarboxylate N-succinyltransferase (EC 2.3.1.117). Genes: dapD (GN234_12655, A0A6N1CCI1)
  (S)-2,3,4,5-tetrahydrodipicolinate + succinyl-CoA + H2O = (S)-2-succinylamino-6-oxoheptanedioate + CoA [RHEA:17325]
Step 3 of 3: succinyl-diaminopimelate desuccinylase (EC 3.5.1.18). Genes: dapE (GN234_12675, A0A6N1CSZ8)
  N-succinyl-(2S,6S)-2,6-diaminopimelate + H2O = (2S,6S)-2,6-diaminopimelate + succinate [RHEA:22608]

Sub-pathway: DL-2,6-diaminopimelate from LL-2,6-diaminopimelate
Step 1 of 1: diaminopimelate epimerase (EC 5.1.1.7). Genes: dapF (GN234_27220, A0A6N1CM03), dapF (GN234_19295, A0A6N1CR58)
  (2S,6S)-2,6-diaminopimelate = meso-2,6-diaminopimelate [RHEA:15393]

Sub-pathway: L-lysine from DL-2,6-diaminopimelate
Step 1 of 1: diaminopimelate decarboxylase (EC 4.1.1.20). Genes: lysA (GN234_19300, A0A6N1CH09)
  meso-2,6-diaminopimelate + H(+) = L-lysine + CO2 [RHEA:15101]
